Pathway: lectin complement pathway
Species: Rattus rattus
Database: Rat Genome Database Pathway Ontology annotations
Description: The lectin pathway is one of the three biochemical pathways of the complement system. It is activated by microbial polysaccharides binding to circulating lectins.
Identifier: PW:0000504
Parent terms: is a complement system pathway
Evidence codes: ISO sequence orthology

Genes annotated directly (1):
- Mbl2 (mannose binding lectin 2): ISO PMID:9920905
